# Protein biosynthesis > ribosome biogenesis > rRNA biosynthesis > post-transcriptional rRNA modification > pseudouridylation

Organism: Malus domestica
Source: MapMan bin assignment (PLAZA 5.0)

Protein biosynthesis > ribosome biogenesis > rRNA biosynthesis > post-transcriptional rRNA modification > pseudouridylation > H/ACA small nucleolar ribonucleoprotein (snoRNP) rRNA pseudouridylation complex (9):
MD00G1189600, MD05G1045500, MD05G1194800, MD06G1043100, MD09G1092000, MD10G1181400, MD16G1267700, MD16G1267900, MD17G1081900

Protein biosynthesis > ribosome biogenesis > rRNA biosynthesis > post-transcriptional rRNA modification > pseudouridylation > rRNA pseudouridine synthase (RsuA) (1):
MD07G1170000

Identifier: 17.1.1.2.2
Parent bin: Protein biosynthesis > ribosome biogenesis > rRNA biosynthesis > post-transcriptional rRNA modification
Child terms with annotated genes: Protein biosynthesis > ribosome biogenesis > rRNA biosynthesis > post-transcriptional rRNA modification > pseudouridylation > H/ACA small nucleolar ribonucleoprotein (snoRNP) rRNA pseudouridylation complex (9); Protein biosynthesis > ribosome biogenesis > rRNA biosynthesis > post-transcriptional rRNA modification > pseudouridylation > rRNA pseudouridine synthase (RsuA) (1)
